CDP-diacylglycerol biosynthesis in Psychrobacillus insolitus

Class: Phospholipid metabolism. Proteins placed by automatic annotation (unreviewed entries).

Sub-pathway: CDP-diacylglycerol from sn-glycerol 3-phosphate
Step 3 of 3: phosphatidate cytidylyltransferase (EC 2.7.7.41). Genes: C7437_101956 (A0A2W7MRP1)
  a 1,2-diacyl-sn-glycero-3-phosphate + CTP + H(+) = a CDP-1,2-diacyl-sn-glycerol + diphosphate [RHEA:16229]
